Cell cycle organisation > mitosis and meiosis > meiotic recombination > meiotic crossover > RTR Holliday junction dissolution complex
Brassica napus, MapMan bin assignment (PLAZA 5.0)

Identifier: 13.3.5.5.3
Parent bin: Cell cycle organisation > mitosis and meiosis > meiotic recombination > meiotic crossover
Child terms with annotated genes: Cell cycle organisation > mitosis and meiosis > meiotic recombination > meiotic crossover > RTR Holliday junction dissolution complex > helicase component RecQ4A (6); Cell cycle organisation > mitosis and meiosis > meiotic recombination > meiotic crossover > RTR Holliday junction dissolution complex > topoisomerase component TOP3-alpha (2); Cell cycle organisation > mitosis and meiosis > meiotic recombination > meiotic crossover > RTR Holliday junction dissolution complex > non-catalytic component RMI1 (2); Cell cycle organisation > mitosis and meiosis > meiotic recombination > meiotic crossover > RTR Holliday junction dissolution complex > non-catalytic accessory component RMI2 (2)

Cell cycle organisation > mitosis and meiosis > meiotic recombination > meiotic crossover > RTR Holliday junction dissolution complex > helicase component RecQ4A (6):
A08p33740 A09p17030 A09p64760 C08p14030 C08p48440 C09p21060

Cell cycle organisation > mitosis and meiosis > meiotic recombination > meiotic crossover > RTR Holliday junction dissolution complex > topoisomerase component TOP3-alpha (2):
- C02p63010
- A02p43050

Cell cycle organisation > mitosis and meiosis > meiotic recombination > meiotic crossover > RTR Holliday junction dissolution complex > non-catalytic component RMI1 (2):
- C09p09400
- A09p08330

Cell cycle organisation > mitosis and meiosis > meiotic recombination > meiotic crossover > RTR Holliday junction dissolution complex > non-catalytic accessory component RMI2 (2):
A06p05410 C05p06530
